Cholesterol metabolism in Anabarilius grahami

Class: Steroid metabolism. Proteins placed by automatic annotation (unreviewed entries).

Member. Genes: DPX16_14718 (A0A3N0XP13)
  cholesterol(in) = cholesterol(out) [RHEA:39747]
Member: galactosylceramidase (EC 3.2.1.46); glucosylceramidase (EC 3.2.1.45). Genes: DPX16_11326 (A0A3N0XIF3)
  a beta-D-glucosyl-(1<->1')-N-acylsphing-4-enine + cholesterol = cholesteryl 3-beta-D-glucoside + an N-acylsphing-4-enine [RHEA:58264]
  a beta-D-galactosyl-(1<->1')-N-acylsphing-4-enine + H2O = D-galactose + an N-acylsphing-4-enine [RHEA:14297]
  cholesteryl 3-beta-D-glucoside + H2O = cholesterol + D-glucose [RHEA:11956]
  a beta-D-glucosyl-(1<->1')-N-acylsphing-4-enine + H2O = an N-acylsphing-4-enine + D-glucose [RHEA:13269]
  beta-D-glucosyl-N-(9Z-octadecenoyl)-sphing-4E-enine + cholesterol = N-(9Z-octadecenoyl)-sphing-4-enine + cholesteryl 3-beta-D-glucoside [RHEA:58324]
  a beta-D-galactosyl-(1<->1')-N-acylsphing-4-enine + cholesterol = cholesteryl 3-beta-D-galactoside + an N-acylsphing-4-enine [RHEA:70235]
  1-(beta-D-galactosyl)-N-dodecanoylsphing-4-enine + cholesterol = cholesteryl 3-beta-D-galactoside + N-dodecanoylsphing-4-enine [RHEA:70255]
  beta-D-glucosyl-N-dodecanoylsphing-4-enine + cholesterol = N-dodecanoylsphing-4-enine + cholesteryl 3-beta-D-glucoside [RHEA:70307]
  beta-D-glucosyl-(1<->1)-N-octadecanoylsphing-4-enine + cholesterol = cholesteryl 3-beta-D-glucoside + N-octadecanoylsphing-4-enine [RHEA:70311]
  a beta-D-xylosyl-(1<->1')-N-acylsphing-4-enine + cholesterol = cholesteryl 3-beta-D-xyloside + an N-acylsphing-4-enine [RHEA:70239]
  beta-D-xylosyl-(1<->1')-N-(9Z-octadecenoyl)-sphing-4-enine + cholesterol = cholesteryl 3-beta-D-xyloside + N-(9Z-octadecenoyl)-sphing-4-enine [RHEA:70251]
  beta-D-glucosyl-N-octanoylsphing-4E-enine + cholesterol = N-octanoylsphing-4-enine + cholesteryl 3-beta-D-glucoside [RHEA:70303]
  beta-D-glucosyl-(1<->1')-N-(15Z-tetracosenoyl)-sphing-4-enine + cholesterol = N-(15Z-tetracosenoyl)-sphing-4-enine + cholesteryl 3-beta-D-glucoside [RHEA:70315]
Other members. Genes: DPX16_14386 (A0A3N0XLZ9)
